# Phenylalanine metabolism - Halobacillus amylolyticus
KEGG pathway hamy00360
Organism: Halobacillus amylolyticus (Prokaryotes > Bacteria > Bacilli > Halobacillus)
Projected from a reference pathway through KEGG orthologs, so not all of it need apply to this organism.
Class: Metabolism > Amino acid metabolism

[Reactions]
- 2-(1,2-Epoxy-1,2-dihydrophenyl)acetyl-CoA <=> 2-Oxepin-2(3H)-ylideneacetyl-CoA (R09837, EC 5.3.3.18). Catalysed by 2-(1,2-epoxy-1,2-dihydrophenyl)acetyl-CoA isomerase: MUO15_08310.
- 3-Oxo-5,6-dehydrosuberyl-CoA => 5-Carboxy-2-pentenoyl-CoA. 3-Oxo-5,6-dehydrosuberyl-CoA + CoA <=> 5-Carboxy-2-pentenoyl-CoA + Acetyl-CoA (R09839, EC 2.3.1.223). Catalysed by 2-(1,2-epoxy-1,2-dihydrophenyl)acetyl-CoA isomerase: MUO15_08310.
- (3S)-3-Hydroxyadipyl-CoA => 3-Oxoadipyl-CoA. (3S)-3-Hydroxyadipyl-CoA + NAD+ <=> 3-Oxoadipyl-CoA + NADH + H+ (R06941, EC 1.1.1.157). Catalysed by 3-hydroxybutyryl-CoA dehydrogenase: MUO15_08335, MUO15_16725, MUO15_18165, MUO15_18180.
- Phenylpyruvate <=> L-Phenylalanine. L-Phenylalanine + 2-Oxoglutarate <=> Phenylpyruvate + L-Glutamate (R00694, EC 2.6.1.1, 2.6.1.9). Catalysed by aspartate aminotransferase: MUO15_02940; histidinol-phosphate aminotransferase: hisC (MUO15_02810).
- D-Phenylalanine <=> Phenylpyruvate. D-Phenylalanine + 2-Oxoglutarate <=> Phenylpyruvate + D-Glutamate (R01582, EC 2.6.1.21). Catalysed by D-alanine transaminase: dat (MUO15_07235).
- L-Phenylalanine => Phenylpyruvate. L-Phenylalanine + H2O + Oxygen <=> Phenylpyruvate + Ammonia + Hydrogen peroxide (R00689, EC 1.4.3.2). Catalysed by L-amino-acid oxidase: MUO15_05890.
- 2-Phenylacetamide => Phenylacetic acid. 2-Phenylacetamide + H2O <=> Phenylacetic acid + Ammonia (R02540, EC 3.5.1.4). Catalysed by amidase: MUO15_09080, MUO15_18865.
